Regulon: RrC7163_p1 targets (part 2 of 2)
Species: Raphanus raphanistrum
Database: PlantRegMap
Method: promoter scan with the factor's binding motif, no further support

Genes with the motif in their promoter, continued:
RrC28_p11, RrC28_p15, RrC28_p4, RrC29018_p1, RrC2901_p4, RrC29025_p1, RrC2903_p1, RrC2904_p1, RrC2906_p4, RrC29074_p1, RrC2908_p3, RrC290_p7, RrC2910_p4, RrC2913_p1, RrC2914_p1, RrC2914_p3, RrC29151_p1, RrC29161_p1, RrC291_p4, RrC2920_p1, RrC2922_p1, RrC2924_p3, RrC29285_p1, RrC2928_p3, RrC292_p10,
RrC292_p5, RrC2935_p3, RrC2935_p4, RrC29360_p1, RrC2937_p4, RrC2944_p3, RrC2944_p4, RrC2945_p2, RrC2945_p3, RrC2946_p1, RrC2946_p3, RrC2949_p2, RrC294_p1, RrC29508_p1, RrC29517_p1, RrC2951_p2, RrC2951_p3, RrC2952_p1, RrC29548_p1, RrC2954_p1, RrC2954_p3, RrC2956_p2, RrC2959_p3, RrC295_p5, RrC295_p7,
RrC295_p8, RrC295_p9, RrC29602_p1, RrC2962_p1, RrC29633_p1, RrC2963_p3, RrC2964_p2, RrC2964_p3, RrC29659_p1, RrC296_p4, RrC296_p5, RrC2972_p4, RrC2972_p5, RrC2973_p4, RrC2979_p2, RrC29837_p1, RrC2983_p1, RrC2988_p1, RrC2989_p1, RrC298_p4, RrC2991_p3, RrC29922_p1, RrC2993_p2, RrC299_p1, RrC299_p3,
RrC29_p1, RrC29_p12, RrC2_p12, RrC30097_p1, RrC300_p6, RrC3011_p2, RrC3016_p2, RrC30173_p1, RrC3017_p5, RrC3020_p2, RrC3025_p1, RrC30275_p1, RrC30279_p1, RrC30304_p1, RrC3035_p2, RrC3036_p2, RrC3042_p4, RrC30486_p1, RrC3048_p2, RrC304_p3, RrC3052_p1, RrC3052_p2, RrC3054_p1, RrC3056_p1, RrC3057_p3,
RrC3058_p1, RrC305_p2, RrC305_p6, RrC3061_p6, RrC30624_p1, RrC3062_p3, RrC30642_p1, RrC3065_p2, RrC3070_p2, RrC3073_p1, RrC3073_p2, RrC3075_p1, RrC3077_p3, RrC307_p1, RrC307_p7, RrC307_p9, RrC3083_p3, RrC3086_p2, RrC3088_p2, RrC308_p7, RrC3093_p2, RrC30951_p1, RrC3097_p4, RrC30_p7, RrC31026_p1,
RrC3103_p1, RrC3105_p3, RrC3106_p1, RrC31098_p1, RrC310_p9, RrC31128_p1, RrC3114_p3, RrC3114_p4, RrC31159_p1, RrC3115_p1, RrC3117_p1, RrC31193_p2, RrC31197_p1, RrC31273_p1, RrC3128_p1, RrC312_p4, RrC31307_p1, RrC3134_p3, RrC31353_p1, RrC3135_p3, RrC3136_p4, RrC313_p11, RrC313_p12, RrC313_p5, RrC31404_p1,
RrC3145_p1, RrC3153_p6, RrC3156_p1, RrC315_p8, RrC3162_p1, RrC3171_p1, RrC3171_p2, RrC3171_p3, RrC3173_p3, RrC31751_p1, RrC3177_p3, RrC317_p5, RrC3181_p2, RrC3183_p1, RrC31865_p1, RrC318_p3, RrC31903_p1, RrC31936_p1, RrC3195_p1, RrC3195_p2, RrC3197_p1, RrC3198_p2, RrC319_p3, RrC31_p6, RrC31_p7,
RrC3200_p1, RrC32034_p1, RrC3203_p2, RrC3206_p2, RrC320_p4, RrC3211_p1, RrC3211_p2, RrC3211_p3, RrC3217_p1, RrC321_p4, RrC321_p6, RrC3225_p1, RrC3228_p2, RrC322_p4, RrC32308_p1, RrC3230_p1, RrC32318_p1, RrC3232_p3, RrC32331_p1, RrC3242_p2, RrC3247_p3, RrC324_p7, RrC3253_p3, RrC3253_p4, RrC3253_p5,
RrC32587_p1, RrC3258_p2, RrC32599_p1, RrC3259_p2, RrC325_p10, RrC3264_p1, RrC3265_p1, RrC3270_p2, RrC32744_p1, RrC3277_p4, RrC3279_p2, RrC3279_p3, RrC327_p5, RrC3283_p1, RrC3283_p2, RrC3285_p5, RrC3288_p3, RrC328_p2, RrC3291_p2, RrC32957_p1, RrC32_p14, RrC32_p8, RrC32_p9, RrC3300_p4, RrC3303_p1,
RrC33064_p1, RrC3308_p2, RrC330_p4, RrC330_p7, RrC3310_p3, RrC33142_p1, RrC33157_p1, RrC33177_p1, RrC331_p5, RrC33203_p1, RrC3328_p1, RrC332_p1, RrC3333_p3, RrC3334_p1, RrC3335_p2, RrC33366_p1, RrC3337_p1, RrC3338_p2, RrC3338_p3, RrC33398_p1, RrC3340_p1, RrC3341_p4, RrC3348_p1, RrC33500_p1, RrC3352_p1,
RrC3353_p1, RrC3356_p3, RrC3359_p1, RrC33619_p1, RrC3361_p3, RrC3376_p3, RrC3379_p2, RrC337_p4, RrC3386_p3, RrC3388_p1, RrC3389_p2, RrC3393_p4, RrC33972_p1, RrC33973_p1, RrC33983_p1, RrC3398_p3, RrC33998_p1, RrC339_p7, RrC33_p4, RrC33_p9, RrC3400_p1, RrC34053_p1, RrC3413_p2, RrC3415_p2, RrC3418_p1,
RrC3418_p3, RrC341_p2, RrC34245_p1, RrC3428_p2, RrC342_p7, RrC34301_p1, RrC34307_p1, RrC34315_p1, RrC34322_p1, RrC3435_p2, RrC34397_p1, RrC3440_p4, RrC3449_p3, RrC344_p3, RrC344_p8, RrC3451_p1, RrC3456_p3, RrC34573_p1, RrC34630_p1, RrC3474_p1, RrC3475_p4, RrC3475_p5, RrC347_p4, RrC347_p5, RrC34807_p1,
RrC34824_p1, RrC34881_p1, RrC3488_p3, RrC34925_p1, RrC349_p2, RrC349_p5, RrC34_p13, RrC3500_p1, RrC3505_p3, RrC3505_p5, RrC3507_p4, RrC3508_p2, RrC3512_p2, RrC3513_p1, RrC3513_p2, RrC3516_p3, RrC3519_p2, RrC3530_p2, RrC3531_p1, RrC3532_p1, RrC3533_p1, RrC3534_p1, RrC35368_p1, RrC353_p10, RrC353_p6,
RrC353_p7, RrC3541_p1, RrC35437_p1, RrC35441_p1, RrC3548_p1, RrC3550_p1, RrC35513_p1, RrC3551_p1, RrC35538_p1, RrC35568_p1, RrC3559_p3, RrC355_p4, RrC35616_p1, RrC3561_p3, RrC3561_p4, RrC35638_p1, RrC3564_p1, RrC3568_p3, RrC356_p3, RrC356_p4, RrC356_p5, RrC3575_p1, RrC3576_p3, RrC3579_p2, RrC3581_p4,
RrC358_p1, RrC358_p4, RrC358_p5, RrC35957_p1, RrC359_p4, RrC359_p5, RrC359_p7, RrC3600_p1, RrC3601_p1, RrC3605_p2, RrC3605_p3, RrC360_p1, RrC3615_p1, RrC3616_p4, RrC36215_p1, RrC3623_p2, RrC3626_p1, RrC3629_p1, RrC3630_p1, RrC3633_p1, RrC363_p3, RrC36415_p1, RrC3644_p5, RrC3646_p2, RrC364_p2,
RrC364_p3, RrC364_p4, RrC365_p6, RrC365_p7, RrC3662_p1, RrC3664_p1, RrC36720_p1, RrC36735_p1, RrC367_p1, RrC367_p2, RrC3681_p2, RrC3682_p3, RrC3682_p4, RrC3689_p1, RrC368_p6, RrC3690_p2, RrC36986_p1, RrC3698_p1, RrC36998_p1, RrC36_p11, RrC36_p2, RrC36_p4, RrC37006_p1, RrC3700_p2, RrC3700_p3,
RrC3702_p1, RrC3704_p3, RrC3706_p3, RrC370_p2, RrC3718_p1, RrC3718_p3, RrC371_p1, RrC3720_p2, RrC3723_p2, RrC372_p7, RrC3730_p1, RrC3733_p2, RrC3739_p3, RrC3742_p3, RrC3750_p4, RrC37525_p1, RrC3752_p4, RrC3753_p3, RrC3755_p3, RrC3758_p2, RrC375_p4, RrC3760_p1, RrC3766_p2, RrC376_p4, RrC3770_p1,
RrC3771_p1, RrC3774_p1, RrC3775_p3, RrC377_p10, RrC377_p6, RrC377_p8, RrC377_p9, RrC3782_p2, RrC3783_p2, RrC3790_p2, RrC37965_p1, RrC3796_p1, RrC3799_p2, RrC37_p8, RrC37_p9, RrC38046_p1, RrC38086_p1, RrC3809_p4, RrC380_p1, RrC380_p13, RrC3811_p3, RrC3813_p4, RrC38182_p1, RrC381_p3, RrC3834_p4,
RrC38427_p1, RrC3846_p2, RrC3847_p3, RrC384_p4, RrC38572_p1, RrC3859_p1, RrC385_p9, RrC3866_p1, RrC38716_p1, RrC3872_p2, RrC3875_p2, RrC3875_p4, RrC3876_p1, RrC38805_p1, RrC38_p14, RrC38_p15, RrC38_p4, RrC38_p7, RrC3906_p3, RrC390_p5, RrC390_p6, RrC390_p8, RrC3910_p2, RrC3911_p1, RrC3913_p1,
RrC3918_p1, RrC3919_p2, RrC391_p4, RrC391_p5, RrC3920_p5, RrC3923_p1, RrC39240_p1, RrC3924_p1, RrC3926_p1, RrC392_p5, RrC392_p7, RrC3933_p2, RrC3936_p6, RrC39386_p1, RrC3939_p1, RrC3942_p2, RrC3945_p3, RrC3945_p4, RrC394_p7, RrC39541_p1, RrC3956_p3, RrC3958_p3, RrC395_p2, RrC3960_p1, RrC3962_p2,
RrC3967_p1, RrC396_p11, RrC396_p4, RrC396_p5, RrC396_p6, RrC3973_p1, RrC39779_p1, RrC397_p4, RrC397_p5, RrC397_p6, RrC3984_p1, RrC3986_p1, RrC3988_p1, RrC398_p2, RrC3994_p3, RrC3998_p3, RrC399_p1, RrC39_p11, RrC39_p3, RrC3_p2, RrC4000_p1, RrC40016_p1, RrC40018_p1, RrC4001_p2, RrC4003_p1,
RrC4005_p2, RrC40097_p1, RrC40156_p1, RrC401_p2, RrC4020_p1, RrC4024_p2, RrC4025_p1, RrC4025_p2, RrC4029_p1, RrC4029_p4, RrC402_p3, RrC4032_p1, RrC4037_p2, RrC4040_p2, RrC4043_p3, RrC4044_p2, RrC404_p4, RrC4050_p1, RrC405_p1, RrC4063_p2, RrC40645_p1, RrC4069_p2, RrC406_p2, RrC406_p4, RrC4070_p3,
RrC4072_p2, RrC40809_p1, RrC4084_p3, RrC4086_p1, RrC4090_p3, RrC4091_p1, RrC4091_p3, RrC40946_p1, RrC4096_p3, RrC4097_p1, RrC40_p7, RrC40_p9, RrC4101_p1, RrC4102_p2, RrC4103_p1, RrC4108_p1, RrC4109_p2, RrC41145_p1, RrC411_p1, RrC411_p3, RrC411_p4, RrC4122_p3, RrC4131_p2, RrC4132_p2, RrC4137_p1,
RrC4137_p2, RrC4138_p3, RrC413_p9, RrC414_p5, RrC4151_p4, RrC41544_p1, RrC4157_p2, RrC416_p6, RrC4175_p1, RrC4176_p3, RrC4177_p2, RrC417_p7, RrC41836_p1, RrC4188_p1, RrC418_p1, RrC418_p6, RrC418_p8, RrC4193_p1, RrC4193_p3, RrC4194_p1, RrC4195_p4, RrC4195_p5, RrC4195_p6, RrC4198_p2, RrC4199_p2,
RrC4199_p3, RrC419_p4, RrC4200_p3, RrC4210_p1, RrC4211_p3, RrC4213_p1, RrC4217_p1, RrC4217_p3, RrC421_p11, RrC421_p2, RrC421_p8, RrC421_p9, RrC42272_p1, RrC4229_p3, RrC4239_p3, RrC4253_p1, RrC4255_p1, RrC42588_p1, RrC425_p10, RrC4261_p1, RrC42628_p1, RrC4267_p1, RrC4270_p5, RrC4270_p6, RrC4279_p2,
RrC4279_p3, RrC427_p3, RrC427_p5, RrC4286_p2, RrC4289_p2, RrC4289_p4, RrC428_p3, RrC428_p6, RrC4295_p1, RrC42_p2, RrC42_p3, RrC42_p5, RrC42_p8, RrC4302_p3, RrC4304_p3, RrC4306_p1, RrC4309_p2, RrC4309_p3, RrC430_p4, RrC430_p6, RrC4314_p4, RrC4318_p2, RrC431_p1, RrC431_p4, RrC4322_p2,
RrC4325_p2, RrC432_p5, RrC4332_p3, RrC4333_p2, RrC433_p6, RrC4341_p1, RrC43440_p1, RrC4345_p2, RrC434_p6, RrC4350_p2, RrC4353_p1, RrC4354_p1, RrC4356_p1, RrC4356_p5, RrC435_p5, RrC435_p9, RrC4371_p1, RrC4372_p2, RrC4382_p5, RrC438_p5, RrC4393_p3, RrC4395_p1, RrC4397_p2, RrC439_p5, RrC43_p13,
RrC4408_p2, RrC440_p3, RrC4410_p2, RrC4414_p2, RrC4416_p4, RrC4421_p2, RrC4422_p1, RrC4426_p1, RrC4429_p1, RrC4431_p2, RrC4433_p4, RrC44348_p1, RrC4436_p1, RrC4439_p2, RrC4443_p1, RrC4447_p2, RrC444_p3, RrC4468_p2, RrC4468_p3, RrC4470_p6, RrC4471_p2, RrC4471_p3, RrC4474_p2, RrC4478_p2, RrC447_p3,
RrC4480_p1, RrC4480_p3, RrC4482_p1, RrC4488_p1, RrC4488_p2, RrC4491_p1, RrC4497_p1, RrC44_p12, RrC44_p3, RrC44_p4, RrC44_p5, RrC44_p9, RrC4501_p1, RrC4505_p2, RrC4505_p4, RrC45076_p1, RrC45119_p1, RrC4518_p1, RrC451_p2, RrC451_p4, RrC45208_p1, RrC4521_p1, RrC4526_p2, RrC4526_p3, RrC4528_p3,
RrC452_p5, RrC45385_p1, RrC4549_p2, RrC454_p2, RrC4553_p1, RrC4554_p2, RrC4557_p2, RrC4558_p3, RrC455_p5, RrC455_p7, RrC455_p8, RrC455_p9, RrC456_p4, RrC456_p7, RrC45707_p1, RrC4574_p1, RrC4574_p3, RrC4574_p4, RrC4577_p2, RrC457_p4, RrC4582_p2, RrC4587_p1, RrC4589_p1, RrC458_p6, RrC4592_p1,
RrC4592_p2, RrC4594_p1, RrC4594_p6, RrC4599_p1, RrC459_p3, RrC45_p1, RrC46022_p1, RrC4604_p2, RrC460_p4, RrC4612_p3, RrC4613_p2, RrC4613_p3, RrC4617_p2, RrC4617_p3, RrC46182_p1, RrC4628_p3, RrC46428_p1, RrC4648_p2, RrC4649_p1, RrC4649_p2, RrC4649_p4, RrC4650_p1, RrC4650_p2, RrC4651_p1, RrC4651_p3,
RrC46531_p1, RrC4654_p3, RrC4657_p1, RrC4660_p2, RrC4661_p3, RrC4663_p5, RrC4663_p7, RrC4664_p1, RrC4665_p4, RrC4666_p3, RrC466_p1, RrC4673_p1, RrC4673_p2, RrC46746_p1, RrC4676_p4, RrC4685_p3, RrC4686_p1, RrC4688_p1, RrC468_p2, RrC469_p6, RrC46_p3, RrC46_p4, RrC4700_p1, RrC4700_p2, RrC4707_p2,
RrC4708_p1, RrC4712_p1, RrC4713_p1, RrC4714_p1, RrC4714_p2, RrC4716_p1, RrC4716_p3, RrC4719_p1, RrC47211_p1, RrC4723_p2, RrC4724_p3, RrC472_p6, RrC4732_p1, RrC4741_p1, RrC4755_p1, RrC4758_p2, RrC4759_p1, RrC475_p1, RrC4760_p2, RrC4761_p3, RrC4764_p2, RrC4766_p3, RrC4766_p4, RrC4774_p1, RrC4774_p2,
RrC4779_p1, RrC477_p2, RrC47807_p1, RrC4780_p1, RrC4782_p1, RrC4782_p3, RrC4787_p1, RrC4791_p1, RrC47_p10, RrC47_p9, RrC4812_p2, RrC4812_p3, RrC4817_p3, RrC4818_p3, RrC481_p3, RrC4820_p2, RrC4828_p2, RrC482_p4, RrC48312_p1, RrC4834_p2, RrC4835_p3, RrC483_p6, RrC4840_p1, RrC4840_p2, RrC4845_p1,
RrC4846_p1, RrC4847_p1, RrC4847_p2, RrC4856_p1, RrC4856_p2, RrC4866_p2, RrC4867_p2, RrC486_p2, RrC486_p4, RrC4870_p1, RrC4871_p2, RrC4883_p1, RrC4885_p3, RrC488_p3, RrC4896_p1, RrC4896_p2, RrC4898_p3, RrC48_p17, RrC48_p2, RrC48_p3, RrC4910_p3, RrC4911_p1, RrC4917_p3, RrC4927_p1, RrC492_p10,
RrC492_p2, RrC492_p6, RrC4939_p2, RrC493_p4, RrC4942_p1, RrC4945_p2, RrC4949_p3, RrC4953_p3, RrC4955_p3, RrC4958_p1, RrC4958_p5, RrC49599_p1, RrC495_p5, RrC4962_p1, RrC4967_p1, RrC4970_p2, RrC4970_p3, RrC4974_p1, RrC497_p4, RrC4988_p2, RrC4995_p1, RrC499_p8, RrC49_p5, RrC49_p6, RrC4_p22,
RrC4_p23, RrC4_p24, RrC5006_p1, RrC5009_p3, RrC500_p6, RrC5011_p1, RrC501_p5, RrC501_p6, RrC50218_p1, RrC5021_p1, RrC5022_p2, RrC50230_p1, RrC5028_p1, RrC502_p5, RrC5051_p2, RrC5057_p1, RrC5066_p1, RrC5067_p2, RrC506_p1, RrC506_p2, RrC506_p7, RrC5071_p1, RrC5073_p1, RrC5086_p2, RrC5087_p1,
RrC508_p3, RrC5090_p2, RrC5091_p3, RrC5095_p3, RrC51082_p1, RrC5113_p2, RrC51171_p1, RrC5128_p2, RrC5130_p1, RrC5135_p2, RrC5135_p3, RrC5139_p1, RrC5147_p2, RrC5148_p1, RrC5148_p2, RrC5148_p3, RrC514_p5, RrC5154_p3, RrC5155_p2, RrC51575_p1, RrC5157_p3, RrC5158_p2, RrC51619_p1, RrC5161_p2, RrC5163_p2,
RrC5167_p3, RrC5168_p2, RrC516_p3, RrC5175_p3, RrC5177_p1, RrC5179_p3, RrC517_p2, RrC517_p3, RrC51815_p1, RrC5185_p1, RrC5188_p2, RrC5194_p3, RrC5195_p2, RrC5199_p1, RrC519_p1, RrC5221_p2, RrC5229_p1, RrC522_p2, RrC5235_p3, RrC5237_p1, RrC523_p2, RrC523_p3, RrC523_p4, RrC523_p5, RrC5253_p2,
RrC5253_p3, RrC525_p4, RrC525_p7, RrC527_p4, RrC5281_p1, RrC5282_p1, RrC5282_p3, RrC5283_p1, RrC5286_p2, RrC528_p3, RrC528_p6, RrC5297_p2, RrC529_p4, RrC52_p6, RrC5303_p2, RrC5306_p2, RrC5306_p3, RrC530_p1, RrC530_p10, RrC530_p3, RrC530_p5, RrC530_p8, RrC530_p9, RrC5315_p4, RrC5323_p3,
RrC533_p3, RrC533_p4, RrC5340_p2, RrC5347_p2, RrC5349_p1, RrC534_p5, RrC534_p6, RrC5350_p2, RrC5351_p1, RrC53544_p1, RrC5358_p1, RrC5361_p2, RrC5361_p3, RrC5370_p2, RrC5370_p3, RrC5374_p1, RrC5375_p2, RrC5376_p3, RrC5377_p1, RrC5385_p1, RrC538_p2, RrC538_p4, RrC538_p5, RrC538_p6, RrC538_p7,
RrC53970_p1, RrC53_p7, RrC53_p9, RrC5400_p3, RrC5401_p3, RrC5405_p1, RrC5408_p2, RrC5408_p3, RrC5410_p1, RrC5416_p4, RrC5419_p2, RrC541_p7, RrC5424_p1, RrC5425_p1, RrC5429_p2, RrC542_p1, RrC54385_p1, RrC543_p3, RrC543_p5, RrC5440_p2, RrC5440_p3, RrC5444_p3, RrC5447_p2, RrC544_p2, RrC544_p6,
RrC545_p5, RrC545_p6, RrC5462_p1, RrC5464_p1, RrC5465_p1, RrC546_p1, RrC5470_p1, RrC54773_p1, RrC547_p5, RrC5485_p1, RrC5490_p1, RrC5492_p1, RrC54988_p1, RrC54_p2, RrC54_p9, RrC5501_p1, RrC550_p2, RrC5511_p2, RrC5517_p2, RrC5518_p1, RrC551_p2, RrC5521_p1, RrC552_p1, RrC5533_p1, RrC5535_p1,
RrC5535_p2, RrC5546_p1, RrC554_p1, RrC554_p7, RrC5550_p2, RrC5551_p1, RrC555_p1, RrC5561_p4, RrC5567_p2, RrC5582_p1, RrC5585_p3, RrC5590_p3, RrC5598_p1, RrC5598_p2, RrC55_p10, RrC55_p11, RrC55_p4, RrC55_p7, RrC5608_p1, RrC5611_p1, RrC5615_p3, RrC5618_p2, RrC561_p2, RrC5620_p4, RrC5621_p1,
RrC5633_p2, RrC563_p2, RrC5643_p2, RrC5645_p2, RrC5646_p1, RrC5648_p2, RrC5656_p1, RrC5656_p2, RrC5657_p2, RrC565_p7, RrC5662_p1, RrC5664_p1, RrC5667_p1, RrC5670_p3, RrC5670_p4, RrC5674_p1, RrC5676_p1, RrC568_p6, RrC5702_p4, RrC5703_p2, RrC5712_p2, RrC57167_p1, RrC571_p1, RrC571_p4, RrC5721_p1,
RrC5721_p2, RrC5721_p3, RrC57253_p1, RrC5725_p1, RrC573_p5, RrC5740_p2, RrC5744_p1, RrC5744_p2, RrC574_p2, RrC574_p3, RrC5753_p1, RrC5759_p1, RrC5760_p1, RrC5760_p2, RrC576_p2, RrC5777_p3, RrC577_p1, RrC5780_p2, RrC5781_p1, RrC5781_p3, RrC5783_p1, RrC5791_p3, RrC5792_p2, RrC5793_p2, RrC5793_p3,
RrC579_p2, RrC57_p1, RrC5804_p3, RrC5809_p2, RrC580_p2, RrC5810_p1, RrC5814_p1, RrC58191_p1, RrC581_p3, RrC5820_p3, RrC5829_p1, RrC5837_p3, RrC5839_p1, RrC5839_p3, RrC5839_p4, RrC583_p2, RrC5845_p1, RrC5848_p1, RrC5854_p5, RrC5857_p1, RrC5861_p4, RrC5863_p2, RrC5865_p1, RrC5873_p1, RrC5874_p1,
RrC5877_p1, RrC5881_p2, RrC5885_p1, RrC5889_p1, RrC5892_p1, RrC5892_p3, RrC5899_p3, RrC589_p7, RrC59009_p1, RrC5900_p3, RrC5901_p2, RrC5917_p1, RrC591_p10, RrC5920_p1, RrC5922_p1, RrC5925_p3, RrC5926_p1, RrC5926_p3, RrC5927_p2, RrC5931_p2, RrC5935_p2, RrC5936_p1, RrC5941_p3, RrC5943_p1, RrC5944_p1,
RrC5948_p1, RrC5949_p1, RrC5949_p2, RrC594_p1, RrC5958_p1, RrC595_p7, RrC5962_p1, RrC5963_p1, RrC5964_p1, RrC5965_p1, RrC5966_p1, RrC5975_p2, RrC597_p4, RrC5980_p1, RrC5984_p1, RrC5988_p3, RrC5990_p1, RrC5999_p1, RrC599_p1, RrC59_p1, RrC59_p7, RrC5_p9, RrC6002_p2, RrC600_p6, RrC600_p7,
RrC6010_p2, RrC6012_p1, RrC6015_p2, RrC602_p1, RrC602_p4, RrC602_p5, RrC6039_p1, RrC6039_p2, RrC604_p7, RrC6051_p3, RrC6051_p4, RrC6065_p2, RrC6068_p1, RrC606_p10, RrC6071_p2, RrC6073_p2, RrC6076_p2, RrC6078_p1, RrC607_p2, RrC6097_p1, RrC6099_p1, RrC60_p10, RrC60_p5, RrC6105_p1, RrC6106_p2,
RrC6107_p3, RrC610_p2, RrC6110_p1, RrC6110_p2, RrC611_p2, RrC611_p7, RrC6120_p3, RrC6123_p1, RrC6123_p2, RrC6128_p2, RrC6136_p1, RrC613_p3, RrC6142_p4, RrC6146_p3, RrC614_p9, RrC6150_p2, RrC6153_p1, RrC615_p3, RrC6160_p2, RrC616_p1, RrC616_p3, RrC616_p4, RrC6170_p1, RrC617_p1, RrC617_p2,
RrC6180_p4, RrC61838_p1, RrC6186_p2, RrC6187_p1, RrC6188_p1, RrC6189_p1, RrC6195_p3, RrC61_p11, RrC61_p5, RrC61_p9, RrC6204_p1, RrC6204_p2, RrC6204_p6, RrC620_p3, RrC6212_p1, RrC6213_p2, RrC622_p4, RrC6230_p1, RrC623_p5, RrC6240_p2, RrC6244_p1, RrC6254_p1, RrC6254_p2, RrC6257_p3, RrC6259_p2,
RrC6261_p2, RrC6263_p1, RrC6267_p1, RrC6284_p3, RrC6285_p1, RrC6285_p2, RrC6288_p2, RrC628_p6, RrC628_p9, RrC62919_p1, RrC629_p9, RrC62_p5, RrC62_p6, RrC62_p9, RrC6303_p2, RrC630_p7, RrC6315_p1, RrC6315_p3, RrC6322_p1, RrC6322_p2, RrC6323_p1, RrC6324_p1, RrC632_p2, RrC63320_p1, RrC6334_p4,
RrC6347_p1, RrC6355_p1, RrC6356_p1, RrC635_p6, RrC6361_p3, RrC6369_p2, RrC636_p4, RrC636_p6, RrC6374_p1, RrC6376_p1, RrC6379_p2, RrC637_p3, RrC637_p4, RrC637_p7, RrC6394_p1, RrC63970_p1, RrC63_p5, RrC6400_p1, RrC6408_p1, RrC6409_p2, RrC6409_p3, RrC6413_p2, RrC6417_p1, RrC641_p8, RrC6439_p2,
RrC6439_p3, RrC643_p1, RrC6451_p2, RrC6452_p2, RrC6454_p3, RrC6456_p2, RrC645_p1, RrC6461_p1, RrC6461_p3, RrC6463_p2, RrC6465_p1, RrC6466_p1, RrC6468_p1, RrC6475_p3, RrC6478_p2, RrC647_p3, RrC647_p7, RrC6483_p1, RrC648_p4, RrC648_p5, RrC648_p6, RrC648_p8, RrC6494_p2, RrC64_p2, RrC64_p3,
RrC6508_p3, RrC6508_p4, RrC6517_p1, RrC6518_p1, RrC651_p2, RrC651_p4, RrC652_p2, RrC652_p4, RrC653_p4, RrC6545_p1, RrC654_p1, RrC654_p4, RrC6552_p2, RrC655_p4, RrC6574_p1, RrC6577_p1, RrC6585_p3, RrC658_p5, RrC6601_p1, RrC6603_p1, RrC6606_p2, RrC660_p1, RrC660_p7, RrC6610_p1, RrC6612_p5,
RrC6617_p1, RrC6617_p2, RrC6625_p2, RrC6626_p1, RrC662_p5, RrC662_p7, RrC6631_p1, RrC6632_p3, RrC6634_p1, RrC6637_p1, RrC6637_p3, RrC663_p2, RrC663_p3, RrC6642_p3, RrC6653_p1, RrC6653_p2, RrC6657_p2, RrC6659_p1, RrC6667_p1, RrC6667_p3, RrC6673_p1, RrC6683_p1, RrC6691_p2, RrC6699_p2, RrC66_p1,
RrC66_p5, RrC6708_p1, RrC670_p4, RrC670_p7, RrC671_p2, RrC671_p3, RrC6720_p2, RrC6721_p2, RrC6722_p1, RrC6723_p1, RrC6724_p1, RrC6730_p1, RrC6733_p2, RrC6734_p2, RrC6734_p3, RrC6737_p3, RrC6746_p1, RrC6748_p1, RrC6751_p2, RrC6770_p1, RrC6770_p2, RrC6777_p4, RrC6788_p2, RrC678_p4, RrC6790_p1,
RrC6798_p3, RrC6798_p4, RrC6799_p1, RrC67_p7, RrC6805_p1, RrC6823_p3, RrC682_p2, RrC682_p3, RrC6831_p1, RrC6831_p4, RrC6835_p1, RrC683_p1, RrC6840_p1, RrC6840_p2, RrC6840_p3, RrC684_p3, RrC684_p4, RrC6857_p1, RrC685_p1, RrC685_p6, RrC685_p7, RrC6861_p2, RrC6861_p3, RrC6861_p4, RrC6869_p1,
RrC686_p4, RrC686_p8, RrC686_p9, RrC6870_p2, RrC6871_p1, RrC6876_p3, RrC6877_p1, RrC687_p1, RrC687_p4, RrC6887_p1, RrC688_p1, RrC6894_p1, RrC689_p3, RrC68_p1, RrC6909_p1, RrC6928_p2, RrC6929_p2, RrC6932_p1, RrC693_p1, RrC693_p5, RrC6947_p3, RrC694_p2, RrC694_p3, RrC6965_p2, RrC6968_p2,
RrC696_p4, RrC6979_p1, RrC6982_p2, RrC6988_p1, RrC698_p2, RrC6992_p2, RrC69_p1, RrC69_p3, RrC69_p5, RrC69_p9, RrC6_p3, RrC7008_p1, RrC700_p1, RrC700_p6, RrC7014_p1, RrC7014_p2, RrC7016_p1, RrC7019_p1, RrC701_p10, RrC701_p2, RrC7026_p4, RrC7030_p1, RrC7031_p1, RrC7034_p4, RrC7037_p2,
RrC7049_p1, RrC7058_p1, RrC705_p2, RrC7060_p2, RrC707_p3, RrC707_p7, RrC7081_p1, RrC708_p1, RrC7091_p1, RrC7094_p1, RrC7095_p3, RrC7096_p1, RrC7096_p3, RrC70_p12, RrC70_p4, RrC70_p8, RrC710_p1, RrC710_p3, RrC710_p5, RrC7113_p4, RrC7114_p1, RrC7114_p2, RrC7127_p2, RrC7128_p1, RrC7133_p2,
RrC7142_p2, RrC7146_p1, RrC7148_p2, RrC7159_p3, RrC715_p1, RrC715_p3, RrC7167_p2, RrC7168_p1, RrC716_p2, RrC716_p4, RrC717_p3, RrC7187_p1, RrC7189_p1, RrC7197_p1, RrC719_p3, RrC719_p4, RrC719_p6, RrC71_p1, RrC720_p2, RrC7219_p1, RrC721_p2, RrC721_p3, RrC7220_p1, RrC7228_p1, RrC7229_p1,
RrC722_p4, RrC723_p1, RrC723_p6, RrC7248_p3, RrC724_p4, RrC724_p5, RrC725_p3, RrC7261_p3, RrC7261_p4, RrC7265_p2, RrC726_p1, RrC7274_p1, RrC7281_p1, RrC7283_p3, RrC7287_p1, RrC7288_p1, RrC7288_p2, RrC728_p4, RrC7293_p1, RrC729_p3, RrC72_p1, RrC7303_p1, RrC7304_p2, RrC7309_p2, RrC7310_p1,
RrC7312_p1, RrC7317_p2, RrC731_p4, RrC7326_p1, RrC732_p6, RrC7336_p1, RrC7339_p2, RrC733_p1, RrC734_p4, RrC734_p5, RrC7351_p1, RrC7355_p2, RrC7357_p1, RrC7358_p2, RrC737_p3, RrC738_p4, RrC738_p6, RrC739_p3, RrC739_p4, RrC739_p5, RrC73_p8, RrC7404_p2, RrC740_p4, RrC740_p7, RrC743_p4,
RrC7444_p1, RrC746_p2, RrC746_p3, RrC7472_p2, RrC7482_p1, RrC748_p4, RrC748_p5, RrC7497_p1, RrC7499_p1, RrC74_p4, RrC7500_p1, RrC7510_p2, RrC7512_p1, RrC7516_p1, RrC7516_p2, RrC7520_p1, RrC7525_p1, RrC7525_p2, RrC7525_p3, RrC752_p5, RrC7531_p2, RrC7531_p3, RrC7538_p3, RrC753_p3, RrC753_p4,
RrC754_p8, RrC7552_p1, RrC7555_p1, RrC7556_p1, RrC7567_p2, RrC7568_p4, RrC7573_p1, RrC7574_p1, RrC757_p1, RrC7580_p2, RrC7582_p1, RrC7589_p2, RrC7603_p1, RrC7604_p3, RrC760_p6, RrC7610_p3, RrC7628_p1, RrC7631_p2, RrC7634_p2, RrC764_p6, RrC764_p7, RrC7654_p2, RrC765_p1, RrC765_p5, RrC7661_p2,
RrC7662_p1, RrC7671_p1, RrC7678_p1, RrC7679_p1, RrC7683_p2, RrC768_p3, RrC7692_p1, RrC76_p1, RrC7704_p2, RrC7712_p2, RrC7714_p2, RrC7715_p1, RrC771_p3, RrC7728_p1, RrC772_p3, RrC7730_p2, RrC7731_p3, RrC7733_p2, RrC7764_p1, RrC7765_p1, RrC7765_p2, RrC7765_p3, RrC776_p5, RrC7770_p2, RrC7770_p3,
RrC7771_p1, RrC777_p4, RrC777_p7, RrC7781_p1, RrC7781_p2, RrC7781_p3, RrC7783_p2, RrC7793_p1, RrC7796_p1, RrC7798_p1, RrC779_p6, RrC779_p7, RrC7805_p1, RrC7807_p2, RrC7808_p2, RrC780_p6, RrC7814_p1, RrC7817_p1, RrC7818_p3, RrC7818_p4, RrC781_p2, RrC781_p5, RrC781_p6, RrC781_p7, RrC7837_p1,
RrC7837_p2, RrC783_p2, RrC7851_p1, RrC7852_p4, RrC7857_p1, RrC7861_p1, RrC7861_p2, RrC7864_p1, RrC7865_p1, RrC7884_p1, RrC7886_p1, RrC7892_p2, RrC7898_p1, RrC7899_p1, RrC789_p8, RrC7901_p1, RrC7913_p1, RrC7918_p1, RrC7919_p1, RrC791_p3, RrC791_p4, RrC7921_p1, RrC7921_p5, RrC792_p3, RrC792_p6,
RrC792_p7, RrC792_p8, RrC793_p1, RrC7941_p2, RrC7941_p3, RrC7950_p1, RrC7958_p3, RrC7959_p2, RrC7962_p1, RrC796_p4, RrC798_p6, RrC7996_p1, RrC7996_p3, RrC7_p13, RrC7_p15, RrC7_p5, RrC7_p8, RrC7_p9, RrC8000_p1, RrC8018_p1, RrC801_p4, RrC801_p6, RrC8020_p1, RrC802_p2, RrC803_p4,
RrC8043_p2, RrC8044_p1, RrC804_p6, RrC8058_p1, RrC8065_p2, RrC806_p1, RrC806_p3, RrC806_p7, RrC8072_p2, RrC8075_p2, RrC8077_p2, RrC808_p3, RrC809_p3, RrC809_p4, RrC8102_p1, RrC8103_p1, RrC8111_p1, RrC811_p5, RrC811_p6, RrC8129_p2, RrC8136_p1, RrC8140_p1, RrC8150_p2, RrC8157_p1, RrC8157_p2,
RrC8158_p2, RrC8165_p3, RrC8168_p2, RrC8179_p1, RrC8190_p2, RrC8191_p2, RrC8192_p1, RrC8196_p1, RrC81_p1, RrC81_p8, RrC8205_p1, RrC8209_p1, RrC8216_p1, RrC821_p2, RrC8227_p3, RrC8231_p1, RrC8231_p3, RrC823_p3, RrC823_p4, RrC823_p5, RrC8247_p3, RrC824_p2, RrC824_p5, RrC824_p6, RrC8255_p1,
RrC8258_p1, RrC825_p2, RrC8263_p1, RrC826_p5, RrC8278_p1, RrC8280_p1, RrC8288_p1, RrC8294_p1, RrC8295_p1, RrC829_p1, RrC82_p3, RrC8307_p2, RrC830_p2, RrC8320_p3, RrC8323_p2, RrC8332_p1, RrC8332_p2, RrC8333_p1, RrC8334_p1, RrC833_p1, RrC8346_p1, RrC8355_p1, RrC835_p3, RrC835_p4, RrC836_p7,
RrC837_p2, RrC8380_p1, RrC8382_p2, RrC83_p11, RrC841_p4, RrC841_p6, RrC8427_p2, RrC8431_p2, RrC8434_p2, RrC843_p2, RrC844_p4, RrC844_p7, RrC8464_p1, RrC8465_p3, RrC8466_p2, RrC8475_p2, RrC847_p5, RrC8481_p1, RrC8488_p1, RrC848_p4, RrC8493_p2, RrC8494_p2, RrC8496_p1, RrC84_p1, RrC84_p14,
RrC84_p8, RrC8508_p1, RrC850_p2, RrC8512_p2, RrC852_p5, RrC852_p7, RrC8531_p1, RrC8545_p1, RrC8545_p2, RrC854_p4, RrC8554_p1, RrC8561_p2, RrC8564_p3, RrC856_p5, RrC8574_p1, RrC858_p2, RrC858_p4, RrC859_p1, RrC859_p3, RrC859_p5, RrC85_p5, RrC860_p3, RrC862_p1, RrC862_p5, RrC8630_p2,
RrC8634_p1, RrC863_p2, RrC8641_p1, RrC864_p2, RrC8653_p1, RrC865_p1, RrC8663_p2, RrC8670_p1, RrC8672_p1, RrC867_p3, RrC869_p1, RrC86_p5, RrC8706_p1, RrC8706_p2, RrC8714_p1, RrC8724_p1, RrC8734_p2, RrC8740_p1, RrC8741_p2, RrC8755_p1, RrC875_p5, RrC876_p4, RrC8776_p1, RrC8779_p2, RrC877_p6,
RrC8780_p1, RrC879_p4, RrC87_p13, RrC87_p16, RrC87_p9, RrC8806_p3, RrC8813_p2, RrC8813_p3, RrC8815_p2, RrC8819_p1, RrC881_p3, RrC881_p5, RrC8827_p3, RrC8831_p1, RrC883_p3, RrC8845_p1, RrC8848_p2, RrC884_p1, RrC884_p4, RrC8850_p2, RrC8851_p1, RrC885_p1, RrC8863_p1, RrC8866_p1, RrC8867_p1,
RrC886_p3, RrC887_p2, RrC8892_p1, RrC8894_p1, RrC8898_p1, RrC8905_p2, RrC8905_p3, RrC8908_p1, RrC891_p5, RrC892_p1, RrC892_p4, RrC8937_p1, RrC893_p4, RrC8943_p1, RrC8943_p2, RrC8948_p1, RrC894_p3, RrC8958_p2, RrC895_p2, RrC896_p1, RrC896_p2, RrC8981_p1, RrC8983_p2, RrC898_p3, RrC8991_p1,
RrC8994_p1, RrC899_p2, RrC899_p4, RrC89_p10, RrC89_p2, RrC89_p5, RrC89_p7, RrC89_p8, RrC8_p12, RrC8_p13, RrC901_p5, RrC901_p8, RrC902_p2, RrC902_p3, RrC9038_p1, RrC9041_p1, RrC9048_p1, RrC9051_p1, RrC9056_p1, RrC9060_p2, RrC9068_p1, RrC907_p1, RrC9082_p1, RrC9086_p2, RrC908_p5,
RrC908_p6, RrC908_p7, RrC909_p3, RrC9108_p1, RrC9122_p1, RrC9124_p2, RrC9125_p1, RrC9125_p2, RrC912_p3, RrC912_p4, RrC9136_p1, RrC9145_p1, RrC914_p3, RrC916_p4, RrC9170_p1, RrC9187_p1, RrC9188_p1, RrC918_p1, RrC918_p4, RrC9191_p1, RrC9192_p1, RrC919_p2, RrC919_p3, RrC919_p4, RrC9201_p2,
RrC9201_p4, RrC9211_p1, RrC9212_p1, RrC921_p4, RrC922_p1, RrC9233_p4, RrC9234_p1, RrC9235_p1, RrC9261_p2, RrC9262_p2, RrC9267_p1, RrC926_p4, RrC928_p4, RrC9293_p1, RrC9294_p1, RrC92_p4, RrC9302_p1, RrC9310_p1, RrC9312_p1, RrC9312_p2, RrC9316_p2, RrC9317_p1, RrC9319_p1, RrC931_p4, RrC9328_p2,
RrC9331_p1, RrC934_p2, RrC9350_p1, RrC9357_p1, RrC9359_p1, RrC9362_p1, RrC9368_p2, RrC936_p3, RrC936_p4, RrC936_p7, RrC936_p8, RrC937_p5, RrC937_p6, RrC9389_p1, RrC938_p3, RrC938_p6, RrC9391_p1, RrC9392_p1, RrC939_p1, RrC9414_p1, RrC9418_p1, RrC9424_p2, RrC9429_p2, RrC9433_p1, RrC9438_p4,
RrC943_p5, RrC9440_p3, RrC944_p5, RrC9454_p1, RrC9454_p2, RrC946_p1, RrC946_p2, RrC946_p3, RrC946_p4, RrC947_p4, RrC949_p6, RrC9502_p1, RrC9508_p2, RrC9509_p2, RrC9510_p2, RrC9516_p2, RrC951_p8, RrC9525_p1, RrC9528_p1, RrC952_p1, RrC9541_p1, RrC9541_p2, RrC9552_p1, RrC9557_p1, RrC9557_p2,
RrC9568_p1, RrC9585_p1, RrC9587_p1, RrC9588_p1, RrC958_p6, RrC9598_p1, RrC95_p12, RrC95_p6, RrC9607_p1, RrC9612_p2, RrC9621_p1, RrC9622_p2, RrC9627_p1, RrC962_p5, RrC9631_p1, RrC9635_p1, RrC9648_p1, RrC9649_p2, RrC964_p1, RrC9682_p2, RrC9687_p1, RrC968_p7, RrC9693_p1, RrC9693_p2, RrC9709_p1,
RrC970_p1, RrC970_p2, RrC9711_p2, RrC9715_p3, RrC9719_p2, RrC971_p1, RrC971_p2, RrC9725_p1, RrC9739_p1, RrC973_p4, RrC973_p9, RrC9750_p1, RrC975_p1, RrC9766_p1, RrC9769_p1, RrC976_p2, RrC976_p5, RrC9774_p2, RrC9775_p2, RrC9788_p1, RrC9791_p2, RrC97_p11, RrC97_p7, RrC9803_p1, RrC9814_p1,
RrC9826_p3, RrC9833_p1, RrC9847_p1, RrC9847_p2, RrC984_p2, RrC9856_p1, RrC9857_p1, RrC9864_p1, RrC9865_p3, RrC986_p1, RrC9878_p1, RrC987_p5, RrC9894_p2, RrC98_p13, RrC98_p8, RrC9908_p2, RrC990_p1, RrC9910_p1, RrC991_p2, RrC991_p4, RrC9926_p1, RrC993_p5, RrC9947_p2, RrC995_p7, RrC997_p5,
RrC9986_p3, RrC9988_p1, RrC9992_p1, RrC999_p2, RrC999_p3, RrC999_p4, RrC99_p3, RrC9_p13, RrC9_p7, RrC9_p8
